Protein metabolism: translation

Organism: Oryza sativa
Source: Plant Reactome R-OSA-2972871; GO: translation (GO:0006412)

Inferred computationally, by protein orthology, from the curated rice pathway; names of forms and residue numbers follow that pathway's proteins.

Part of: Cellular processes
Contains the pathways:
- Translation elongation (followed by: Translation termination)
- Translation termination
- Cap-dependent translation initiation

Members (sub-pathways included) (254): 60SP0, LOC_Os01g01060, LOC_Os01g03070, LOC_Os01g04730, LOC_Os01g09510, LOC_Os01g10820, LOC_Os01g19840, LOC_Os01g24690, LOC_Os01g25610.1, LOC_Os01g47660, LOC_Os01g48770.2, LOC_Os01g51020.1, LOC_Os01g52470.1, LOC_Os01g52490, LOC_Os01g53900, LOC_Os01g59730, LOC_Os01g59990, LOC_Os01g61814.1, LOC_Os01g62350, LOC_Os01g64090, LOC_Os01g70010, LOC_Os01g71270, LOC_Os01g73160, LOC_Os01g73880.1, LOC_Os02g01332, LOC_Os02g02130, LOC_Os02g02990, LOC_Os02g03080, LOC_Os02g06700, LOC_Os02g07890, LOC_Os02g13530, LOC_Os02g14059, LOC_Os02g15610, LOC_Os02g18380, LOC_Os02g18550, LOC_Os02g19770, LOC_Os02g21660, LOC_Os02g21900, LOC_Os02g25870, LOC_Os02g27760, LOC_Os02g27769, LOC_Os02g30050, LOC_Os02g32030, LOC_Os02g32760, LOC_Os02g33140, LOC_Os02g37862, LOC_Os02g40880, LOC_Os02g47140, LOC_Os02g48660, LOC_Os02g54470, LOC_Os02g54690, LOC_Os02g54700, LOC_Os02g56014, LOC_Os02g56740, LOC_Os02g56960, LOC_Os02g56990, LOC_Os02g57540, LOC_Os03g01900, LOC_Os03g04590, LOC_Os03g04750, LOC_Os03g05980, LOC_Os03g08440, LOC_Os03g14530, LOC_Os03g18510, LOC_Os03g18570, LOC_Os03g18580, LOC_Os03g21470, LOC_Os03g21550, LOC_Os03g21940, LOC_Os03g22180, LOC_Os03g22340, LOC_Os03g26229, LOC_Os03g27260, LOC_Os03g28410.1, LOC_Os03g29460, LOC_Os03g37970, LOC_Os03g38000, LOC_Os03g38260, LOC_Os03g40180, LOC_Os03g44310, LOC_Os03g46490, LOC_Os03g49580, LOC_Os03g54860, LOC_Os03g54890, LOC_Os03g56241, LOC_Os03g58050, LOC_Os03g58204, LOC_Os03g58430, LOC_Os03g60400, LOC_Os04g02820, LOC_Os04g20220, LOC_Os04g27860, LOC_Os04g28180, LOC_Os04g30730, LOC_Os04g30780, LOC_Os04g32710, LOC_Os04g33750, LOC_Os04g39700, LOC_Os04g42270, LOC_Os04g42380, LOC_Os04g43540, LOC_Os04g50990, LOC_Os04g51630, LOC_Os04g52354, LOC_Os04g52361, LOC_Os05g01450, LOC_Os05g06310, LOC_Os05g16660, LOC_Os05g19370, LOC_Os05g28750, LOC_Os05g30530, LOC_Os05g31020, LOC_Os05g37330, LOC_Os05g38520, LOC_Os05g39960, LOC_Os05g40820, LOC_Os05g41110, LOC_Os05g41630, LOC_Os05g46430, LOC_Os05g48220, LOC_Os05g48310, LOC_Os05g49030, LOC_Os05g49150, LOC_Os06g02510, LOC_Os06g07580, LOC_Os06g21480, LOC_Os06g23160, LOC_Os06g23440, LOC_Os06g32730, LOC_Os06g35730, LOC_Os06g36160, LOC_Os06g48350, LOC_Os06g48355, LOC_Os06g51530, LOC_Os07g01870, LOC_Os07g03230, LOC_Os07g05580, LOC_Os07g07250, LOC_Os07g07709, LOC_Os07g07719.1, LOC_Os07g07770, LOC_Os07g08330, LOC_Os07g10720, LOC_Os07g12110, LOC_Os07g12250, LOC_Os07g12650, LOC_Os07g14750, LOC_Os07g26740, LOC_Os07g28710, LOC_Os07g32040, LOC_Os07g33860, LOC_Os07g33880, LOC_Os07g33898, LOC_Os07g33921, LOC_Os07g33979, LOC_Os07g33997, LOC_Os07g36254, LOC_Os07g37770, LOC_Os07g37780, LOC_Os07g39870, LOC_Os07g41750, LOC_Os07g42170, LOC_Os07g42450, LOC_Os07g42950, LOC_Os07g43510, LOC_Os07g47710, LOC_Os07g47780, LOC_Os07g48300, LOC_Os07g49220, LOC_Os08g02340, LOC_Os08g03450, LOC_Os08g06040, LOC_Os08g06560.1, LOC_Os08g10608, LOC_Os08g13690, LOC_Os08g15180, LOC_Os08g21660, LOC_Os08g33920, LOC_Os08g39500, LOC_Os08g41300, LOC_Os08g41810, LOC_Os08g44380, LOC_Os08g44480, LOC_Os09g08430, LOC_Os09g15770, LOC_Os09g15775, LOC_Os09g24690, LOC_Os09g32500, LOC_Os09g32520, LOC_Os09g32532, LOC_Os09g39540, LOC_Os10g08930, LOC_Os10g20910, LOC_Os10g25320, LOC_Os10g27190, LOC_Os10g32820, LOC_Os10g32920, LOC_Os10g41470, LOC_Os10g41960, LOC_Os11g04070, LOC_Os11g05370, LOC_Os11g05562, LOC_Os11g06750, LOC_Os11g24610, LOC_Os11g29190, LOC_Os11g38949.2, LOC_Os11g38959, LOC_Os11g39300, LOC_Os11g41610, LOC_Os12g03880, LOC_Os12g05430, LOC_Os12g07740, LOC_Os12g21798, LOC_Os12g31380, LOC_Os12g32380, LOC_Os12g38000, LOC_Os12g41400, LOC_Os12g42260, Os02g0146600, Os02g0221300, Os02g0611500, Os04g0499300, Os05g0557000, Os06g0520600, Os06g0701100, Os07g0555200, Os08g0117200, Os08g0117300, Os10g0467600, REFA1, RPL10A, RPL11, RPL18A, RPL3, RPL30, RPL39B, RPL39C, RPL7A-1, RPL7A-2, RPL9, RPS10-1, RPS10-2, RPS15, RPS16A, RPS19A, RPS20, RPS26, RPS3A, RPS4, RPS7, RPS8, SC34, SG12, TIF3K1